Organism: Candidatus Protofrankia datiscae. Proteins placed by automatic annotation (unreviewed entries).

Sub-pathway: menaquinol from 1,4-dihydroxy-2-naphthoate
Step 2 of 2: demethylmenaquinone methyltransferase (EC 2.1.1.163). Genes: menG (FsymDg_4010, F8AW88)
  a 2-demethylmenaquinol + S-adenosyl-L-methionine = a menaquinol + S-adenosyl-L-homocysteine + H(+) [RHEA:42640]

Not placed at a step:
Member: futalosine hydrolase (EC 3.2.2.26). Genes: mqnB (FsymDg_0158, F8B1X0)
  futalosine + H2O = dehypoxanthine futalosine + hypoxanthine [RHEA:25904]
Member: 1,4-dihydroxy-2-naphthoyl-CoA synthase (EC 4.1.3.36). Genes: menB (FsymDg_2021, F8AXG4)
  2-succinylbenzoyl-CoA + H(+) = 1,4-dihydroxy-2-naphthoyl-CoA + H2O [RHEA:26562]
Member: aminodeoxyfutalosine synthase (EC 2.5.1.120). Genes: mqnE (FsymDg_4024, F8AW91)
  3-[(1-carboxyvinyl)-oxy]benzoate + S-adenosyl-L-methionine + H2O = 6-amino-6-deoxyfutalosine + hydrogencarbonate + L-methionine + H(+) [RHEA:33075]
Member: cyclic dehypoxanthinyl futalosine synthase (EC 1.21.98.1). Genes: mqnC (FsymDg_4012, F8AW89)
  dehypoxanthine futalosine + S-adenosyl-L-methionine = cyclic dehypoxanthinylfutalosinate + 5'-deoxyadenosine + L-methionine + H(+) [RHEA:33083]
Member: 5,8-dihydroxy-2-naphthoate synthase (EC 4.1.99.29). Genes: mqnD (FsymDg_0159, F8B1X1)
  cyclic dehypoxanthinylfutalosinate = 1,4-dihydroxy-6-naphthoate + dihydroxyacetone [RHEA:33087]
Member: chorismate dehydratase (EC 4.2.1.151). Genes: mqnA (FsymDg_4021, F8AVI9)
  chorismate = 3-[(1-carboxyvinyl)-oxy]benzoate + H2O [RHEA:40051]

Pathway: menaquinone biosynthesis (quinol/quinone metabolism) in Candidatus Protofrankia datiscae.
